Organism: Chondrus crispus
Source: MapMan bin assignment (Mercator4 X4, Ensembl Plants 39)

Genes assigned to this bin (2):
- CHC_T00008942001 (asparagine--tRNA ligase, chloroplast precursor)
- CHC_T00008849001 (asparaginyl-tRNA synthetase)

MapMan bin: Protein biosynthesis > aminoacyl-tRNA synthetase activities > asparagine-tRNA ligase
Identifier: 17.2.3
Parent bin: Protein biosynthesis > aminoacyl-tRNA synthetase activities
